Organism: Aidingimonas halophila. Proteins placed by automatic annotation (unreviewed entries).

Sub-pathway: (S)-tetrahydrodipicolinate from L-aspartate
Step 1 of 4: aspartate kinase (EC 2.7.2.4). Genes: SAMN05443545_102373 (A0A1H2VCN9)
  L-aspartate + ATP = 4-phospho-L-aspartate + ADP [RHEA:23776]
Step 2 of 4: aspartate-semialdehyde dehydrogenase (EC 1.2.1.11). Genes: asd (SAMN05443545_106276, A0A1H3DFN1)
  L-aspartate 4-semialdehyde + phosphate + NADP(+) = 4-phospho-L-aspartate + NADPH + H(+) [RHEA:24284]
Step 3 of 4: 4-hydroxy-tetrahydrodipicolinate synthase (EC 4.3.3.7). Genes: dapA (SAMN05443545_102217, A0A1H2UR31)
  L-aspartate 4-semialdehyde + pyruvate = (2S,4S)-4-hydroxy-2,3,4,5-tetrahydrodipicolinate + H2O + H(+) [RHEA:34171]
Step 4 of 4: 4-hydroxy-tetrahydrodipicolinate reductase (EC 1.17.1.8). Genes: dapB (SAMN05443545_103404, A0A1H2Y9C9)
  (S)-2,3,4,5-tetrahydrodipicolinate + NADP(+) + H2O = (2S,4S)-4-hydroxy-2,3,4,5-tetrahydrodipicolinate + NADPH + H(+) [RHEA:35331]
  (S)-2,3,4,5-tetrahydrodipicolinate + NAD(+) + H2O = (2S,4S)-4-hydroxy-2,3,4,5-tetrahydrodipicolinate + NADH + H(+) [RHEA:35323]

Sub-pathway: LL-2,6-diaminopimelate from (S)-tetrahydrodipicolinate (succinylase route)
Step 1 of 3: 2,3,4,5-tetrahydropyridine-2,6-dicarboxylate N-succinyltransferase (EC 2.3.1.117). Genes: dapD (SAMN05443545_102442, A0A1H2VKR3)
  (S)-2,3,4,5-tetrahydrodipicolinate + succinyl-CoA + H2O = (S)-2-succinylamino-6-oxoheptanedioate + CoA [RHEA:17325]
Step 3 of 3: succinyl-diaminopimelate desuccinylase (EC 3.5.1.18). Genes: dapE (SAMN05443545_102443, A0A1H2VKW0)
  N-succinyl-(2S,6S)-2,6-diaminopimelate + H2O = (2S,6S)-2,6-diaminopimelate + succinate [RHEA:22608]

Sub-pathway: DL-2,6-diaminopimelate from LL-2,6-diaminopimelate
Step 1 of 1: diaminopimelate epimerase (EC 5.1.1.7). Genes: dapF (SAMN05443545_103378, A0A1H2Y646)
  (2S,6S)-2,6-diaminopimelate = meso-2,6-diaminopimelate [RHEA:15393]

Sub-pathway: L-lysine from DL-2,6-diaminopimelate
Step 1 of 1: diaminopimelate decarboxylase (EC 4.1.1.20). Genes: lysA (SAMN05443545_103379, A0A1H2Y5U3)
  meso-2,6-diaminopimelate + H(+) = L-lysine + CO2 [RHEA:15101]

Pathway: L-lysine biosynthesis via DAP pathway (amino-acid biosynthesis) in Aidingimonas halophila.
